Menaquinone biosynthesis in Candidatus Kuenenia stuttgartensis

Class: Quinol/quinone metabolism. Proteins placed by automatic annotation (unreviewed entries).

Sub-pathway: menaquinol from 1,4-dihydroxy-2-naphthoate
Step 2 of 2: demethylmenaquinone methyltransferase (EC 2.1.1.163). Genes: menH (KSMBR1_3523, Q1Q3Q9)
  a 2-demethylmenaquinol + S-adenosyl-L-methionine = a menaquinol + S-adenosyl-L-homocysteine + H(+) [RHEA:42640]

Not placed at a step:
Member: aminodeoxyfutalosine synthase (EC 2.5.1.120). Genes: mqnE (KSMBR1_1675, Q1Q002)
  3-[(1-carboxyvinyl)-oxy]benzoate + S-adenosyl-L-methionine + H2O = 6-amino-6-deoxyfutalosine + hydrogencarbonate + L-methionine + H(+) [RHEA:33075]
Member: cyclic dehypoxanthinyl futalosine synthase (EC 1.21.98.1). Genes: mqnC (KSMBR1_0154, Q1Q3D1)
  dehypoxanthine futalosine + S-adenosyl-L-methionine = cyclic dehypoxanthinylfutalosinate + 5'-deoxyadenosine + L-methionine + H(+) [RHEA:33083]
Member: chorismate dehydratase (EC 4.2.1.151). Genes: mqnA (KSMBR1_0153, A0A2C9CAT0)
  chorismate = 3-[(1-carboxyvinyl)-oxy]benzoate + H2O [RHEA:40051]
